RNA biosynthesis > DNA-dependent RNA polymerase (Pol) complexes > Pol III catalytic components
Oryza brachyantha, MapMan bin assignment (PLAZA 5.0)

Identifier: 15.1.3
Parent bin: RNA biosynthesis > DNA-dependent RNA polymerase (Pol) complexes
Child terms with annotated genes: RNA biosynthesis > DNA-dependent RNA polymerase (Pol) complexes > Pol III catalytic components > subunit 1 (1); RNA biosynthesis > DNA-dependent RNA polymerase (Pol) complexes > Pol III catalytic components > subunit 2 (1)

RNA biosynthesis > DNA-dependent RNA polymerase (Pol) complexes > Pol III catalytic components > subunit 1 (1):
LOC102718648

RNA biosynthesis > DNA-dependent RNA polymerase (Pol) complexes > Pol III catalytic components > subunit 2 (1):
OB06G10350
